KDO(2)-lipid A biosynthesis in Photobacterium gaetbulicola Gung47

Class: Glycolipid biosynthesis. Proteins placed by automatic annotation (unreviewed entries).

Sub-pathway: KDO(2)-lipid A from CMP-3-deoxy-D-manno-octulosonate and lipid IV(A)
Step 3 of 4: Kdo2-lipid IVA acyltransferase (EC 2.3.1.241). Genes: lpxL (H744_2c2180, A0A0C5WUV3), lpxL (H744_2c2181, A0A0C5X0K1)
  an alpha-Kdo-(2->4)-alpha-Kdo-(2->6)-lipid IVA + a fatty acyl-[ACP] = an alpha-Kdo-(2->4)-alpha-Kdo-(2->6)-(acyl)-lipid IVA + holo-[ACP] [RHEA:69396]
Step 4 of 4: acyl-Kdo2-lipid IVA acyltransferase (EC 2.3.1.243). Genes: lpxM (H744_2c0486, A0A0C5WLR9), lpxM (H744_2c1201, A0A0C5WXU2)
  an alpha-Kdo-(2->4)-alpha-Kdo-(2->6)-(acyl)-lipid IVA + a fatty acyl-[ACP] = an alpha-Kdo-(2->4)-alpha-Kdo-(2->6)-lipid A + holo-[ACP] [RHEA:69400]

Not placed at a step:
Other members. Genes: acpP (H744_2c2616, A0A0C5WSF4)
